Organism: Methylobacterium phyllostachyos. Proteins placed by automatic annotation (unreviewed entries).

Sub-pathway: 3-deoxy-D-manno-octulosonate from D-ribulose 5-phosphate
Step 2 of 3: 3-deoxy-8-phosphooctulonate synthase (EC 2.5.1.55). Genes: kdsA (SAMN05216360_12246, A0A1H0JE36)
  D-arabinose 5-phosphate + phosphoenolpyruvate + H2O = 3-deoxy-alpha-D-manno-2-octulosonate-8-phosphate + phosphate [RHEA:14053]

Pathway: 3-deoxy-D-manno-octulosonate biosynthesis (carbohydrate biosynthesis) in Methylobacterium phyllostachyos.
